Organism: Lachnellula willkommii. Proteins placed by automatic annotation (unreviewed entries).

Member: sphingolipid 4-desaturase (EC 1.14.19.17). Genes: LAWI1_G008036 (A0A559M9Z7)
  an N-acylsphinganine + 2 Fe(II)-[cytochrome b5] + O2 + 2 H(+) = an N-acylsphing-4-enine + 2 Fe(III)-[cytochrome b5] + 2 H2O [RHEA:46544]
Other members. Genes: LAWI1_G003174 (A0A559MFY2)

Pathway: sphingolipid metabolism (lipid metabolism) in Lachnellula willkommii.
